L-leucine degradation in Microbotryum intermedium

Class: Amino-acid degradation. Proteins placed by automatic annotation (unreviewed entries).

Sub-pathway: (S)-3-hydroxy-3-methylglutaryl-CoA from 3-isovaleryl-CoA
Step 2 of 3: methylcrotonoyl-CoA carboxylase (EC 6.4.1.4). Genes: BQ2448_5315 (A0A238F756)
  3-methylbut-2-enoyl-CoA + hydrogencarbonate + ATP = 3-methyl-(2E)-glutaconyl-CoA + ADP + phosphate + H(+) [RHEA:13589]
